Pathway: Arginine and proline metabolism - Geotalea uraniireducens
KEGG pathway gur00330
Organism: Geotalea uraniireducens (Prokaryotes > Bacteria > Thermodesulfobacteriota > Geotalea)
Projected from a reference pathway through KEGG orthologs, so not all of it need apply to this organism.
Class: Metabolism > Amino acid metabolism

## Proline biosynthesis, glutamate => proline (module M00015, complete in this genome)
1) L-Glutamate => L-Glutamyl 5-phosphate. ATP + L-Glutamate <=> ADP + L-Glutamyl 5-phosphate (R00239, EC 2.7.2.11). Catalysed by glutamate 5-kinase: Gura_4132.
2) L-Glutamyl 5-phosphate => L-Glutamate 5-semialdehyde. L-Glutamate 5-semialdehyde + Orthophosphate + NADP+ <=> L-Glutamyl 5-phosphate + NADPH + H+ (R03313, EC 1.2.1.41). Catalysed by glutamate-5-semialdehyde dehydrogenase: Gura_4131.
3) L-Glutamate 5-semialdehyde <=> (S)-1-Pyrroline-5-carboxylate. L-Glutamate 5-semialdehyde <=> (S)-1-Pyrroline-5-carboxylate + H2O (R03314). Non-enzymatic.
4) (S)-1-Pyrroline-5-carboxylate <=> L-Proline. L-Proline + NADP+ <=> (S)-1-Pyrroline-5-carboxylate + NADPH + H+ (R01251, EC 1.5.1.2). Catalysed by pyrroline-5-carboxylate reductase: Gura_0979.

## Proline degradation, proline => glutamate (module M00970, complete in this genome)
1) L-Proline => (S)-1-Pyrroline-5-carboxylate. L-Proline + Quinone <=> (S)-1-Pyrroline-5-carboxylate + Hydroquinone (R01253, EC 1.5.5.2). Catalysed by RHH-type transcriptional regulator, proline utilization regulon repressor / proline dehydrogenase / delta 1-pyrroline-5-carboxylate dehydrogenase: Gura_1871.
2) (S)-1-Pyrroline-5-carboxylate <=> L-Glutamate 5-semialdehyde. L-Glutamate 5-semialdehyde <=> (S)-1-Pyrroline-5-carboxylate + H2O (R03314). Non-enzymatic.
3) L-Glutamate 5-semialdehyde => L-Glutamate. L-Glutamate 5-semialdehyde + NADP+ + H2O <=> L-Glutamate + NADPH + H+ (R13148, EC 1.2.1.88). Catalysed by RHH-type transcriptional regulator, proline utilization regulon repressor / proline dehydrogenase / delta 1-pyrroline-5-carboxylate dehydrogenase: Gura_1871.

## Further reactions
  L-Arginine => Agmatine. L-Arginine <=> Agmatine + CO2 (R00566, EC 4.1.1.19). Catalysed by arginine decarboxylase: Gura_0983.
  (S)-1-Pyrroline-5-carboxylate <=> L-Proline. L-Proline + NAD+ <=> (S)-1-Pyrroline-5-carboxylate + NADH + H+ (R01248, EC 1.5.1.2). Catalysed by pyrroline-5-carboxylate reductase: Gura_0979.
  Agmatine => N-Carbamoylputrescine. Agmatine + H2O <=> N-Carbamoylputrescine + Ammonia (R01416, EC 3.5.3.12). Catalysed by agmatine deiminase: Gura_1447.
  N-Carbamoylputrescine => Putrescine. N-Carbamoylputrescine + H2O <=> Putrescine + CO2 + Ammonia (R01152, EC 3.5.1.53). Catalysed by N-carbamoylputrescine amidase: Gura_1446.
  Carboxyspermidine => Spermidine. Carboxyspermidine <=> Spermidine + CO2 (R09081, EC 4.1.1.96). Catalysed by carboxynorspermidine decarboxylase: Gura_0982.
  N1-[(S)-3-amino-3-carboxypropyl]agmatine => N1-(3-Aminopropyl)agmatine. N1-[(S)-3-amino-3-carboxypropyl]agmatine <=> N1-(3-Aminopropyl)agmatine + CO2 (R13284, EC 4.1.1.127). Catalysed by carboxyaminopropylagmatine decarboxylase: Gura_0982.
  Creatinine <=> Creatine. Creatinine + H2O <=> Creatine (R01884, EC 3.5.2.10). Catalysed by creatinine amidohydrolase: Gura_2123.
  Creatinine => N-Methylhydantoin. Creatinine + H2O <=> N-Methylhydantoin + Ammonia (R02922, EC 3.5.4.21). Catalysed by cytosine/creatinine deaminase: Gura_4158.
  N-Methylhydantoin <=> N-Carbamoylsarcosine. ATP + N-Methylhydantoin + 2 H2O <=> ADP + Orthophosphate + N-Carbamoylsarcosine (R03187, EC 3.5.2.14). Catalysed by N-methylhydantoinase A: Gura_4360.
  L-Glutamate 5-semialdehyde => L-Glutamate. L-Glutamate 5-semialdehyde + NAD+ + H2O <=> L-Glutamate + NADH + H+ (R00245, EC 1.2.1.88). Catalysed by RHH-type transcriptional regulator, proline utilization regulon repressor / proline dehydrogenase / delta 1-pyrroline-5-carboxylate dehydrogenase: Gura_1871.
  (S)-1-Pyrroline-5-carboxylate => L-Glutamate. (S)-1-Pyrroline-5-carboxylate + NAD+ + 2 H2O <=> L-Glutamate + NADH + H+ (R00707, EC 1.2.1.88). Catalysed by RHH-type transcriptional regulator, proline utilization regulon repressor / proline dehydrogenase / delta 1-pyrroline-5-carboxylate dehydrogenase: Gura_1871.
  L-1-Pyrroline-3-hydroxy-5-carboxylate => Hydroxyproline. Hydroxyproline + NAD+ <=> L-1-Pyrroline-3-hydroxy-5-carboxylate + NADH + H+ (R03291, EC 1.5.1.2). Catalysed by pyrroline-5-carboxylate reductase: Gura_0979.
  L-1-Pyrroline-3-hydroxy-5-carboxylate => Hydroxyproline. Hydroxyproline + NADP+ <=> L-1-Pyrroline-3-hydroxy-5-carboxylate + NADPH + H+ (R03293, EC 1.5.1.2). Catalysed by pyrroline-5-carboxylate reductase: Gura_0979.
  L-4-Hydroxyglutamate semialdehyde => L-erythro-4-Hydroxyglutamate. L-erythro-4-Hydroxyglutamate + NADH + H+ <=> L-4-Hydroxyglutamate semialdehyde + NAD+ + H2O (R05051, EC 1.2.1.88). Catalysed by RHH-type transcriptional regulator, proline utilization regulon repressor / proline dehydrogenase / delta 1-pyrroline-5-carboxylate dehydrogenase: Gura_1871.
  L-erythro-4-Hydroxyglutamate => (4R)-4-Hydroxy-2-oxoglutarate. L-erythro-4-Hydroxyglutamate + 2-Oxoglutarate <=> (4R)-4-Hydroxy-2-oxoglutarate + L-Glutamate (R05052, EC 2.6.1.1). Catalysed by aspartate aminotransferase: Gura_2501; aspartate aminotransferase: Gura_3354.
  L-1-Pyrroline-3-hydroxy-5-carboxylate => L-erythro-4-Hydroxyglutamate. L-1-Pyrroline-3-hydroxy-5-carboxylate + NAD+ + 2 H2O <=> L-erythro-4-Hydroxyglutamate + NADH + H+ (R04444, EC 1.2.1.88). Catalysed by RHH-type transcriptional regulator, proline utilization regulon repressor / proline dehydrogenase / delta 1-pyrroline-5-carboxylate dehydrogenase: Gura_1871.
  L-1-Pyrroline-3-hydroxy-5-carboxylate => L-erythro-4-Hydroxyglutamate. L-1-Pyrroline-3-hydroxy-5-carboxylate + NADP+ + 2 H2O <=> L-erythro-4-Hydroxyglutamate + NADPH + H+ (R04445, EC 1.2.1.88). Catalysed by RHH-type transcriptional regulator, proline utilization regulon repressor / proline dehydrogenase / delta 1-pyrroline-5-carboxylate dehydrogenase: Gura_1871.
  D-Proline => 5-Aminopentanoate. 5-Aminopentanoate <=> D-Proline (R02825, EC 1.21.4.1). Catalysed by D-proline reductase (dithiol) PrdB: Gura_0093.
  Carboxynorspermidine => Norspermidine. Carboxynorspermidine <=> Norspermidine + CO2 (R09082, EC 4.1.1.96). Catalysed by carboxynorspermidine decarboxylase: Gura_0982.

## Modules complete in this genome
  Proline biosynthesis, glutamate => proline (M00015)
  Proline degradation, proline => glutamate (M00970)
